Fatty acid oxidation in Coprobacter fastidiosus NSB1
Subsystem of AGORA2 Coprobacter fastidiosus NSB1, a genome-scale metabolic model of Coprobacter fastidiosus NSB1, version 2.01. It holds 3 reactions and 5 genes.

reaction | equation | compartment | EC | gene rule | PMID
ACCOAC: Acetyl Coenzyme A Carboxylase | Acetyl-CoA + ATP + Bicarbonate -> ADP + H+ + Malonyl-CoA + phosphate | cytosol | 6.4.1.2 | NSB1T_RS24080 | -
MCOATA: Malonyl Coenzyme A-Acp Transacylase | acyl carrier protein + Malonyl-CoA <-> CoA + Malonyl-[acyl-carrier protein] | cytosol | 2.3.1.85 | NSB1T_RS19205 | -
ACOATA: Acetyl Coenzyme A Acp Transacylase | acyl carrier protein + Acetyl-CoA <-> Acetyl-ACP + CoA | cytosol | 2.3.1.38 | (NSB1T_RS15790 or NSB1T_RS18455) and NSB1T_RS17325 | -

Genes: NSB1T_RS24080, NSB1T_RS15790, NSB1T_RS18455, NSB1T_RS17325, NSB1T_RS19205